Phospholipid metabolism in Tessaracoccus aquimaris

Class: Lipid metabolism. Proteins placed by automatic annotation (unreviewed entries).

Other members. Genes: BW730_05305 (A0A1Q2CLP6), BW730_03430 (A0A1Q2CSS2)
